EMBL GEMs Fictibacillus enclensis NIO 1003, a genome-scale metabolic model of Fictibacillus enclensis NIO 1003: subsystems with one or two reactions
The model file names no subsystems; reactions are grouped by the subsystem or pathway that their identifiers have in BiGG, VMH, KEGG or MetaCyc, so a group may be only a fragment of its pathway.

PHAs Metabolism
- (R)-3-Hydroxydodecanoyl-[acyl-carrier protein] + Coenzyme A <=> Acyl carrier protein + (R)-3-Hydroxydodecanoyl-CoA in the cytosol. 3 Hydroxyacyl ACPCoA Transacylase, no gene assigned.
- 3-Oxododecanoyl-CoA + H+ + Nicotinamide adenine dinucleotide phosphate - reduced <=> Nicotinamide adenine dinucleotide phosphate + (R)-3-Hydroxydodecanoyl-CoA in the cytosol. R  Hydroxyacyl CoANADP oxidoreductase, encoded by WP_061974704.1.

Benzoate degradation
- Coenzyme A + 3-Oxoadipyl-CoA => Acetyl-CoA + Succinyl-CoA in the cytosol. 3-oxoadipyl-CoA thiolase (EC 2.3.1.174), encoded by WP_061967307.1 or WP_061970841.1 or WP_061972382.1.

Vitamins & Cofactor Biosynthesis
- Acyl carrier protein + H2O => Apoprotein + H+ + Pantetheine 4'-phosphate in the cytosol. [acyl-carrier-protein] phosphodiesterase (EC 3.1.4.14), encoded by WP_061967754.1.

Propanoate metabolism
- ATP + Coenzyme A + Propionate (n-C3:0) => AMP + Propanoyl-CoA + Diphosphate in the cytosol. Acetyl-CoA synthase (propionate) (EC 6.2.1.17), encoded by WP_061972471.1.
- ATP + Bicarbonate + Propanoyl-CoA => ADP + H+ + (S)-Methylmalonyl-CoA + Phosphate in the cytosol. Propionyl-CoA carboxylase (EC 6.4.1.3), encoded by WP_061969241.1 or WP_061970890.1.

Alternate Carbon, Butanediol Metabolism
- Coenzyme A + Nicotinamide adenine dinucleotide + R Acetoin => Acetaldehyde + Acetyl-CoA + H+ + Nicotinamide adenine dinucleotide - reduced in the cytosol. Acetoin dehydrogenase, encoded by (WP_061972468.1 and WP_061972469.1 and WP_061972470.1) or (WP_061970377.1 and WP_061970379.1 and WP_061970382.1 and WP_061970384.1).

Purine metabolism (De novo)
- 5-amino-1-(5-phospho-D-ribosyl)imidazole + ATP + CO2 + H2O => 5-amino-1-(5-phospho-D-ribosyl)imidazole-4-carboxylate + ADP + 2 H+ + Phosphate in the cytosol. Phosphoribosylaminoimidazole carboxylase  ATP dependent, encoded by WP_061975013.1 and WP_082635914.1.

Stickland Reaction
- 2-Oxoglutarate + D-Alanine <=> D-Glutamate + Pyruvate in the cytosol. D-alanine transaminase (EC 2.6.1.21), encoded by WP_061969932.1.

Redox Metabolism
- Formaldehyde + H2O + Nicotinamide adenine dinucleotide => Formate + 2 H+ + Nicotinamide adenine dinucleotide - reduced in the cytosol. Aldehyde dehydrogenase  formaldehyde  NAD (EC 1.2.1.46), encoded by WP_061967196.1 or WP_061972030.1.

Tryptophan metabolism
- H2O + Nicotinamide adenine dinucleotide + Indole 3 acetaldehyde => 2 H+ + Nicotinamide adenine dinucleotide - reduced + Indole 3 acetate in the cytosol. Aldehyde dehydrogenase (indole-3-acetaldehyde, NAD) (EC 1.2.1.3), no gene assigned.
- 2-Oxoglutarate + L-Tryptophan <=> L-Glutamate + Indolepyruvate in the cytosol. Tryptophan transaminase (EC 2.6.1.27), encoded by WP_061971483.1.

Sulfur metabolism
- Adenosine 5'-phosphosulfate + Reduced thioredoxin => AMP + 2 H+ + Sulfite + Oxidized thioredoxin in the cytosol. Adenosine 5'-phosphosulfate reductase; (EC 1.8.4.10), encoded by WP_061972095.1.
- Reduced FMN + O2 + Taurine => Aminoacetaldehyde + FMN + H+ + H2O + Sulfite in the cytosol. FMNH2 dependent monooxygenase, encoded by WP_061967815.1.

Glycine, serine and threonine metabolism
- Betaine aldehyde + H2O + Nicotinamide adenine dinucleotide => Glycine betaine + 2 H+ + Nicotinamide adenine dinucleotide - reduced in the cytosol. Betaine-aldehyde dehydrogenase (EC 1.2.1.8), encoded by WP_061973926.1.
- Glycine + H+ + Lipoylprotein => CO2 + S Aminomethyldihydrolipoylprotein in the cytosol. Glycine-cleavage complex (EC 1.4.4.2), encoded by WP_061970997.1 and WP_061970999.1.

Alternate Carbon and Nitrogen source, Amines and Polyamines Metabolism
- Betaine aldehyde + H2O + Nicotinamide adenine dinucleotide phosphate => Glycine betaine + 2 H+ + Nicotinamide adenine dinucleotide phosphate - reduced in the cytosol. Betaine-aldehyde dehydrogenase (EC 1.2.1.8), encoded by WP_061973926.1.

Starch and sucrose metabolism
- H2O + Cellobiose => 2 D-Glucose in the cytosol. Beta-glucosidase (EC 3.2.1.74), encoded by WP_082635767.1.
- H2O + Maltose => 2 D-Glucose in the cytosol. Alpha glucosidase (EC 3.2.1.20), encoded by WP_061972372.1 or WP_061973356.1.

Other Amino Acid Metabolism
- Choline + Nicotinamide adenine dinucleotide => Betaine aldehyde + H+ + Nicotinamide adenine dinucleotide - reduced in the cytosol. Choline dehydrogenase (EC 1.1.1.1), encoded by WP_074440530.1.
- D-Alanine + H2O + O2 => Hydrogen peroxide + Ammonium + Pyruvate in the cytosol. D amino acid oxidase (EC 1.4.3.3), encoded by WP_061967491.1.

Other function
- Choline + Flavin adenine dinucleotide oxidized => Betaine aldehyde + Flavin adenine dinucleotide reduced in the cytosol. Choline dehydrogenase  FAD dependent (EC 1.1.99.1), encoded by WP_074440530.1.

Secondary transporters
- 2-Dehydro-3-deoxy-D-gluconate [extracellular space] + H+ [extracellular space] <=> 2-Dehydro-3-deoxy-D-gluconate [cytosol] + H+ [cytosol]. 2-dehydro-3-deoxy-D-gluconate transport via proton symport, reversible, encoded by WP_061973697.1.

Folate biosynthesis
- Dihydroneopterin => Glycolaldehyde + 2 Amino 4 hydroxy 6 hydroxymethyl 7 8 dihydropteridine in the cytosol. Dihydroneopterin aldolase, encoded by WP_061975910.1.
- 4-Aminobenzoate + 2 Amino 4 hydroxy 6 hydroxymethyl 7 8 dihydropteridine => Dihydropteroate + H2O in the cytosol. Dihydropteroate synthase, encoded by WP_061975912.1.

Riboflavin metabolism
- GTP + 3 H2O => Formate + 2 H+ + Diphosphate + 2 5 Diamino 6 hydroxy 4 5 phosphoribosylamino pyrimidine in the cytosol. GTP cyclohydrolase II, encoded by WP_061967110.1 or WP_061967158.1.
- H+ + H2O + 2 5 Diamino 6 hydroxy 4 5 phosphoribosylamino pyrimidine => 5-Amino-6-(5'-phosphoribosylamino)uracil + Ammonium in the cytosol. Diaminohydroxyphosphoribosylaminopyrimidine deaminase, encoded by WP_061967112.1.

Fatty acid synthesis
- 3 H+ + Malonyl-[acyl-carrier protein] + 2 Nicotinamide adenine dinucleotide phosphate - reduced + Octadecanoyl-ACP (n-C18:0ACP) => Acyl carrier protein + CO2 + H2O + 2 Nicotinamide adenine dinucleotide phosphate + Eicosanoyl-ACP (n-C20:0) in the cytosol. Fatty acid biosynthesis (n-C20:0), no gene assigned.

Fructose and mannose metabolism
- D-Fructose 1-phosphate <=> Dihydroxyacetone phosphate + D-Glyceraldehyde in the cytosol. D Fructose 1 phosphate D glyceraldehyde 3 phosphate lyase (EC 4.1.2.13), encoded by WP_061973441.1 or WP_061975510.1.
- GTP + H+ + D-Mannose 1-phosphate => GDP-D-mannose + Diphosphate in the cytosol. Mannose 1 phosphate guanylyltransferase (EC 2.7.7.13), encoded by WP_061971065.1.

Methane metabolism
- Formate + Nicotinamide adenine dinucleotide => CO2 + Nicotinamide adenine dinucleotide - reduced in the cytosol. Formate dehydrogenase (EC 1.2.1.2), encoded by (WP_061970076.1 and WP_061974560.1) or (WP_061972356.1 and WP_061974560.1) or (WP_061974560.1 and WP_082635742.1).

Iron uptake and metabolism
- 2 Flavodoxin semi oxidized + Nicotinamide adenine dinucleotide phosphate - reduced => 2 Flavodoxin reduced + H+ + Nicotinamide adenine dinucleotide phosphate in the cytosol. Flavodoxin reductase (NADPH), no gene assigned.

Respiratory chain
- Nicotinamide adenine dinucleotide phosphate + Reduced ferredoxin <=> H+ + Nicotinamide adenine dinucleotide phosphate - reduced + Oxidized ferredoxin in the cytosol. FRDO (EC 1.18.1.2), no gene assigned.

One carbon pool by folate
- 5,6,7,8-Tetrahydrofolate + S Aminomethyldihydrolipoylprotein => 5,10-Methylenetetrahydrofolate + Ammonium + Dihydrolipolprotein in the cytosol. Glycine cleavage complex (EC 2.1.2.10), encoded by WP_061971001.1.

Xylan Metabolism
- H2O + Xylan (4 backbone units, 1 glcur side chain) <=> D-Glucuronate + Xylotetraose in the cytosol. Alpha-glucuronidase, de-branching xylan, encoded by WP_061973195.1.
- 3 H2O + Xylotetraose <=> 4 D-Xylose in the cytosol. Exo-xylosidase, encoded by WP_082635767.1.

Channel-type facilitator
- Potassium [cytosol] + H+ [extracellular space] => H+ [cytosol] + Potassium [extracellular space]. Potassium transport out via proton antiport, encoded by WP_061969775.1 or WP_061971243.1 or WP_061971246.1 or WP_061971249.1 or WP_061971253.1 or WP_061971256.1.

1 2 Propanediol Catabolism
- Coenzyme A + Nicotinamide adenine dinucleotide + Propanal <=> H+ + Nicotinamide adenine dinucleotide - reduced + Propanoyl-CoA in the cytosol. Methylmalonate-semialdehyde dehydrogenase (propanol) (EC 1.2.1.87), encoded by WP_061975502.1.

Inositol Metabolism
- Coenzyme A + Malonate semialdehyde + Nicotinamide adenine dinucleotide => Acetyl-CoA + CO2 + Nicotinamide adenine dinucleotide - reduced in the cytosol. Methylmalonate-semialdehyde dehydrogenase (malonic semialdehyde) (EC 1.2.1.27), encoded by WP_061975502.1.

Wood Ljungadhl Pathway
- H+ + 5,10-Methylenetetrahydrofolate + 2 Nicotinamide adenine dinucleotide - reduced + Ferredoxin (oxidized form 4:2) <=> 5-Methyltetrahydrofolate + 2 Nicotinamide adenine dinucleotide + Ferredoxin (reduced form 4:2) in the cytosol. 5,10-methylenetetrahydrofolate reductase (Ferredoxin) Electron bifurcating, no gene assigned.

Nicotinate and nicotinamide metabolism
- H+ + Nicotinate + 5-Phospho-alpha-D-ribose 1-diphosphate => Nicotinate D-ribonucleotide + Diphosphate in the cytosol. NAPRTase (EC 2.4.2.11), encoded by WP_061975608.1.

Other
- H+ + Ammonia <=> Ammonium in the cytosol. Ammomnium proton dissociation, spontaneous (no gene).

Biomass and maintenance functions
- ATP + H2O => ADP + H+ + Phosphate in the cytosol. Nucleoside-triphosphatase (ATP) (EC 3.6.4.9), encoded by WP_061969344.1 or WP_061971193.1 or WP_061975925.1.
- ATP + H2O => ADP + H+ + Phosphate in the cytosol. ATP maintenance requirement (EC 3.6.1.15, 3.6.1.3, 3.6.1.5), spontaneous (no gene).

Gluconeogenesis
- H+ + Pyruvate + Lipoamide => CO2 + S-Acetyldihydrolipoamide in the cytosol. Pyruvate dehydrogenase (lipoamide) (EC 1.2.4.1), no gene assigned.
- Coenzyme A + S-Acetyldihydrolipoamide <=> Acetyl-CoA + Dihydrolipoamide in the cytosol. Pyruvate dehydrogenase (dihydrolipoamide) reversible (EC 2.3.1.12), no gene assigned.

Starch metabolism
- 399 H2O + Pullulan (n=1200 repeat units, alpha-1,4 and alph-1,6 bounds) => 400 Maltotriose in the extracellular space. Pullulane hydrolysis by alpha-1,6 pullulanase and ?, encoded by WP_061967929.1.

Vitamin B6 metabolism
- O2 + Pyridoxine => Hydrogen peroxide + Pyridoxal in the cytosol. Pyridoxine oxidase (EC 1.4.3.5), encoded by WP_074440442.1.

Pyridoxine Metabolism
- 2 Hydrogen peroxide + Pyridoxamine => 2 H2O + Ammonium + 0.5 O2 + Pyridoxal in the cytosol. Pyridoxal oxidase (EC 1.4.3.5), no gene assigned.

Raffinose Metabolism
- H2O + Raffinose => D-Fructose + Melibiose in the cytosol. Raffinose hydrolyzing enzyme (EC 3.2.1.26), encoded by WP_061972012.1.

Alternate Carbon source
- H2O + Raffinose => D-Fructose + Melibiose in the periplasm. Raffinose hydrolase (EC 3.2.1.26), encoded by WP_061972012.1.

Nucleotides
- ATP + H+ + Sulfate => Adenosine 5'-phosphosulfate + Diphosphate in the cytosol. Sulfate adenylyltransferase (EC 2.7.7.4), encoded by WP_061972096.1.

Glycogen and sucrose metabolism
- H2O + Sucrose 6-phosphate => Phosphate + Sucrose in the cytosol. Sucrose-phosphate phosphatase (EC 3.1.3.24), encoded by WP_061970865.1.

Oxidoreduction of electron transfer metabolites
- H+ + Nicotinamide adenine dinucleotide phosphate - reduced + Succinyl-CoA <=> Coenzyme A + Nicotinamide adenine dinucleotide phosphate + Succinic semialdehyde in the cytosol. Succinyl-coA reductase (NADPH) (EC 1.2.1.76), encoded by WP_082635735.1.

SUCC transport
- ATP [cytosol] + H2O [cytosol] + Succinate [extracellular space] => ADP [cytosol] + H+ [cytosol] + Phosphate [cytosol] + Succinate [cytosol]. Succinate transport via ABC system, encoded by WP_061975112.1.

Cofactor and Prosthetic Group Metabolism
- Hydrogen peroxide + Reduced thioredoxin => 2 H2O + Oxidized thioredoxin in the cytosol. Hydrogen peroxide reductase (thioredoxin) (EC 1.11.1.16), encoded by (WP_061967152.1 and WP_061969126.1) or (WP_061972561.1 and WP_061974247.1) or (WP_061974247.1 and WP_082635924.1).

ATP-driven transport
- ATP [cytosol] + H2O [cytosol] + L-Threonine [extracellular space] => ADP [cytosol] + H+ [cytosol] + Phosphate [cytosol] + L-Threonine [cytosol]. L-threonine transport via ABC system, encoded by WP_061974490.1 and WP_061974492.1 and WP_061974494.1 and WP_061974496.1 and WP_061974498.1.

Thiamine metabolism
- H2O + Thiamin => 4-Amino-5-hydroxymethyl-2-methylpyrimidine + 4-Methyl-5-(2-hydroxyethyl)-thiazole + H+ in the cytosol. Thiaminase (EC 3.5.99.2), encoded by WP_061967499.1.

Aminosugar metabolism
- H2O + UDP-N-acetyl-D-glucosamine => N-Acetyl-D-mannosamine + H+ + UDP in the cytosol. UDP-N-acetyl-D-glucosamine 2-epimerase (Hydrolysis) (EC 5.1.3.7), encoded by WP_061971814.1.